Organism: Balaeniceps rex. Proteins placed by automatic annotation (unreviewed entries).

Sub-pathway: S-adenosyl-L-methionine from L-methionine
Step 1 of 1: methionine adenosyltransferase (EC 2.5.1.6). Genes: Mat1a (BALREX_R05442, A0A7L2UAC0)
  L-methionine + ATP + H2O = S-adenosyl-L-methionine + phosphate + diphosphate [RHEA:21080]

Pathway: S-adenosyl-L-methionine biosynthesis (amino-acid biosynthesis) in Balaeniceps rex.
